Penicillin and cephalosporin biosynthesis - Penicillium oxalicum
KEGG pathway pou00311
Organism: Penicillium oxalicum (Eukaryotes > Fungi > Ascomycetes > Eurotiomycetes)
Derived from the reference map by orthology, which does not show that the pathway is active here.
Only part of this genome's gene assignments is listed here.
Class: Metabolism > Biosynthesis of other secondary metabolites

Penicillins (Penams) and cephalosporins (cephems) are beta-lactam antibiotics containing 6-aminopenicillanate (6-APA) and 7-aminocephalosporanate (7-ACA) nuclei, respectively. 6-APA and 7-ACA are key intermediates for a variety of semisynthetic penicillin and cephalosporin derivatives. Penicillins are produced only by fungi, while cephalosporins (including cephamycins) are produced by fungi and bacteria. Both antibiotics are synthesized from L-2-aminoadipate, L-cysteine and L-valine through a common pathway. It starts with the condensation of these three amino acids by the non-ribosomal peptide synthetase to form the tripeptide delta-(L-2-aminoadipyl)-L-cysteinyl-D-valine (ACV). The linear ACV tripeptide is then converted to bicyclic isopenicillin N by isopenicillin N synthase, in which the beta-lactam ring is formed. Isopenicillin N is the branch point of penicillin and cephalosporin pathways.

Reactions:
- Cephalosporin C => (7R)-7-(5-Carboxy-5-oxopentanoyl)aminocephalosporinate. Cephalosporin C + H2O + Oxygen <=> (7R)-7-(5-Carboxy-5-oxopentanoyl)aminocephalosporinate + Ammonia + Hydrogen peroxide (R07400, EC 1.4.3.3). Catalysed by D-amino-acid oxidase: POX_d05173, POX_d05210, POX_d06014, POX_e07171.
